Pentose phosphate pathway in Cohaesibacter marisflavi

Class: Carbohydrate degradation. Proteins placed by automatic annotation (unreviewed entries).

Sub-pathway: D-ribose 5-phosphate from D-ribulose 5-phosphate (non-oxidative stage)
Step 1 of 1: ribose-5-phosphate isomerase (EC 5.3.1.6). Genes: rpiA (SAMN04488056_101636, A0A1I5AWN4)
  aldehydo-D-ribose 5-phosphate = D-ribulose 5-phosphate [RHEA:14657]

Sub-pathway: D-glyceraldehyde 3-phosphate and beta-D-fructose 6-phosphate from D-ribose 5-phosphate and D-xylulose 5-phosphate (non-oxidative stage)
Step 2 of 3: transaldolase (EC 2.2.1.2). Genes: tal (SAMN04488056_101573, A0A1I5AR17), tal (SAMN04488056_111155, A0A1I5JGY6), tal (SAMN04488056_11911, A0A1I5M2L3)
  D-sedoheptulose 7-phosphate + D-glyceraldehyde 3-phosphate = D-erythrose 4-phosphate + beta-D-fructose 6-phosphate [RHEA:17053]

Sub-pathway: D-ribulose 5-phosphate from D-glucose 6-phosphate (oxidative stage)
Step 2 of 3: 6-phosphogluconolactonase (EC 3.1.1.31). Genes: pgl (SAMN04488056_101147, A0A1I4ZMJ5)
  6-phospho-D-glucono-1,5-lactone + H2O = 6-phospho-D-gluconate + H(+) [RHEA:12556]
Step 3 of 3: phosphogluconate dehydrogenase (NADP(+)-dependent, decarboxylating) (EC 1.1.1.44). Genes: SAMN04488056_11755 (A0A1I5LMT2), SAMN04488056_11927 (A0A1I5M4I1)
  6-phospho-D-gluconate + NADP(+) = D-ribulose 5-phosphate + CO2 + NADPH [RHEA:10116]
